Proline degradation in Acidiferrobacter SPIII 3

Genome GCF_003184265.1 (Gammaproteobacteria); 1 of 2 orthologous groups present.

- AdhE, Succinate-semialdehyde dehydrogenase (COG1012; EC 1.2.1.16): C4901_RS15930 (WP_110138169.1, 455 aa)
  (1) succinate semialdehyde + NADP(+) + H2O = succinate + NADPH + 2 H(+). (2) succinate semialdehyde + NAD(+) + H2O = succinate + NADH + 2 H(+)
Not found in this genome: PutA (COG0506)
